Aspergillus recurvatus v1.0 (Asprec1_1)

Carbohydrate-active enzymes of this genome, by CAZy family (JGI protein ids).
Taxonomy ID: 41761
Lineage: cellular organisms; Eukaryota; Opisthokonta; Fungi; Dikarya; Ascomycota; saccharomyceta; Pezizomycotina; leotiomyceta; Eurotiomycetes; Eurotiomycetidae; Eurotiales; Aspergillaceae; Aspergillus; Aspergillus subgen. Nidulantes
PMID: 39897699
Glycoside Hydrolases (GH) in 281 proteins; GlycosylTransferases (GT) in 106 proteins; Polysaccharide Lyases (PL) in 24 proteins; Carbohydrate Esterases (CE) in 28 proteins; Auxiliary Activitys (AA) in 55 proteins; Carbohydrate-Binding Modules (CBM) in 66 proteins

GH1
  203755
  81982
GH2
  185381
  191424
  145763
  183867
  199222
  199361
  42183
  201355
  199258
  116692
GH3
  78594
  200016
  171783
  201486
  123690
  180883
  177838
  200719
  180894
  184015
  199053
  182631
  185768
  79655
  199109
  65369
  197021
  109767
GH5
  93831
  202620
  15207
  188078
  106661
  200640
  188963
  202368
  197036
  114028
  199577
  172317
  53667
  203449
GH5+CBM1
  202684
GH6
  186462
GH7
  75603
  202832
GH7+CBM1
  123046
GH10
  153941
  44623
  191799
GH10+CBM1
  193303
GH11
  128323
  199266
GH12
  16152
GH13
  160311
  172142
  157982
  110807
  198840
  17230
  198159
  189081
  194805
GH13+CBM20
  203498
GH13+GH133
  165128
GH13+GT5
  111064
  172147
  202003
GH15
  182594
GH15+CBM20
  178912
  193302
GH16
  79935
  149987
  46161
  158617
  162853
  187719
  26813
  188589
  173749
  185002
  65222
  161303
  188599
  190346
GH17
  184345
  198385
  180145
  157290
  148458
GH18
  120381
  164971
  190319
  201277
  129083
  184626
  187266
  113608
  189052
  180970
  189281
GH18+CBM18+GH18
  158042
GH20
  187487
  159347
  196804
GH25
  169600
  160539
GH26
  175590
  188632
GH27
  191274
GH27+CBMnc
  195072
GH28
  182284
  188633
  202745
  161726
  188770
  197481
  163848
  174514
  190097
GH28+GH78
  201105
GH30
  198158
GH31
  203864
  167941
  201845
  203746
  125360
  198516
  202646
  17247
  177338
GH32
  200147
  157455
  196915
  63792
GH32+CBM38+GH32
  200149
GH33
  200691
GH35
  202227
  183053
  181220
  202335
GH36
  174865
  201901
  184880
  200502
GH37
  50465
GH38
  20979
GH43
  203257
  194072
  196679
  192224
  193170
  191840
  136410
  197503
  193001
  149121
  203644
  201622
  54911
GH43+CBM35
  202289
  43159
GH43+CBM6
  192031
GH43+CBM91
  203399
  192030
  202682
  199590
  196728
GH43+CBMnc
  181285
GH45
  182940
GH47
  162744
  101493
  82396
  151393
  177582
  122423
GH51
  54380
  188340
GH53
  201932
GH54+CBM42
  192022
GH55
  191616
  197646
  191637
GH62
  200730
GH63
  124429
GH65
  128019
GH67
  202806
GH71
  203708
  196013
  197597
  201021
  197239
  167132
GH71+CBM24+CBM24
  197478
GH71+CBM24+CBM24+CBM24
  199834
GH72
  59280
  191248
GH72+CBM43
  92111
  77633
  122484
GH74
  203662
GH75
  189786
  180160
GH76
  199362
  184493
  193004
  177738
  198499
  57692
GH78
  201806
  203046
  188461
  185031
  202317
  193227
GH79+CBMnc+GH78
  201169
GH81
  187639
GH88
  199522
  189484
  190619
GH92
  202627
  181452
  200176
  190991
  185298
GH93
  200133
  167451
GH95
  199557
  203717
GH95+GH1
  200202
GH105
  199729
  152115
  201346
  178986
GH114
  176455
  21312
GH115
  187893
GH125
  194331
GH127
  200388
GH128
  168385
GH131
  181187
GH132
  161032
  171818
GH134
  190391
  185610
  177044
GH135
  183976
  163912
  21234
GH142
  203013
GH154
  101113
  199145
  198261
GH172
  199308
GHnc
  180693
  113271
  154407
GHnc+CBM50
  175162
GT1
  195582
  179628
  133896
  159025
  190867
  123144
  203641
  179819
  183512
  174040
  154021
  149117
  198789
GT2
  85759
  189573
  199929
  13593
  202159
  181538
  196952
  159531
  154128
  151756
  174587
  179046
  160271
GT3
  193612
GT4
  21333
  166675
  181460
  163916
  58362
  186372
GT8
  29268
  195362
  27771
GT15
  131164
  133644
  161451
GT20
  178819
  188528
  163552
  174919
  5960
  187823
GT21
  113901
GT22
  190306
  195795
  201077
  162385
GT24
  198795
GT31
  170212
  98476
  178210
GT32
  191223
  106671
  169636
  60636
  170944
  180131
GT33
  48749
GT34
  140561
  107190
GT35
  156863
GT39
  115335
  110622
  89409
GT41
  187740
GT48
  180085
GT50
  15380
GT57
  166918
  157918
GT58
  202983
GT59
  195490
GT62
  156041
  191236
  161804
GT66
  110577
GT69
  167865
  175580
  88471
GT71
  120944
  70370
  193945
GT76
  50945
GT90
  173832
GT90+GT8
  195192
GTnc
  185871
  9881
  195651
  198224
  191638
  202412
  198068
  203129
  181656
  197344
  193354
  199965
  160808
  201308
  165164
PL1
  185606
  157171
  120202
  203171
  200426
  202341
  65610
  201061
  87056
PL3
  197599
  44776
  203030
  203250
  175216
  192526
PL4
  182591
  189443
  185769
  169436
PL9
  196937
PL11
  188338
  190129
PL26
  193655
PL27
  194281
CE1
  180494
CE4
  199826
  203813
  138647
  130114
  197974
CE5
  106772
  193231
  98238
  12064
  192312
CE8
  120619
  203495
CE8+GH28
  197504
CE9
  109861
CE12
  136519
  199371
CE16
  181139
  182288
  193172
  188555
CEnc
  201838
  202022
  177830
  183827
  172175
AA1
  203853
  185293
  134936
  196369
  197461
  174980
  199060
  196900
  173448
AA2
  167008
  186698
AA3
  203631
  186359
  197509
  200505
  201896
  199157
  190464
  197060
  199380
  55051
  201520
  191112
  109858
  183931
  199047
  200899
  182949
  167419
  59148
  197502
  167363
  199068
  202697
  91106
AA4
  195008
AA6
  179161
AA8
  185783
AA8+AA3
  166738
AA9
  170788
  155410
  104167
  170943
  197102
  202640
  63443
  39342
  49432
AA9+CBM1
  201363
  203706
AA11
  197390
  200795
AA13
  200317
AA16
  153407
CBM1+GH5
  202808
  198684
CBM1+GH6
  200068
CBM14
  187608
CBM18+CBM18
  179472
CBM18+CBM18+GH18
  186456
CBM18+CE4+CBM18
  116721
CBM18+GH16
  3806
CBM18+GH18
  186556
  185143
  179496
  198467
CBM21
  117318
CBM35
  189444
CBM48
  61251
CBM48+GH13
  155545
CBM50
  188314
  200076
CBM50+CBM18+GH18
  199084
  181170
CBM50+CBM50
  170105
  182611
CBM50+CBM50+CBM18+GH18
  187234
  192317
CBM50+CBM50+CBM50
  189402
  201217
  185142
CBM50+CBM50+CBM50+CBM50
  186457
  188040
CBM50+CBM50+CBM50+CBM50+CBM50+CBM50
  190164
CBM63
  85142
CBM67+GH78
  184989
CBM87+CE18
  21307
CBMnc+GH78
  188463